Phytohormone action > auxin > transport > auxin efflux transporter (ABCB19)
Magnolia biondii, MapMan bin assignment (PLAZA 5.0)

Identifier: 11.2.4.3
Parent bin: Phytohormone action > auxin > transport

Genes assigned to this bin (2):
- MBI05_g00386_MAGBIO
- MBI02_g27153_MAGBIO
